mmsyn_V5_bmb_sw_exnh3_21 (SystemsBioinformatics/ecmtool): genome-scale metabolic model of synthetic bacterium JCVI-Syn3A
File mmsyn_sm01.xml in the GitHub repository SystemsBioinformatics/ecmtool.

The model has 255 reactions, 246 metabolites and 138 genes. Metabolites by compartment: cytosol 190, extracellular space 56.
The model file names no subsystems; reactions are grouped by the subsystem or pathway that their identifiers have in BiGG, VMH, KEGG or MetaCyc, so a group may be only a fragment of its pathway.

Subsystems (reactions, genes):
- Exchange and demand reactions: 57, 0
- Reactions with no subsystem: 47, 37
- Transport: 36, 36
- Nucleotide Salvage Pathway: 31, 15
- Transport, extracellular: 20, 6
- tRNA charging: 19, 20
- Glycolysis / Gluconeogenesis: 10, 10
- Alternate Carbon Metabolism: 6, 4
- Pentose phosphate pathway: 5, 3
- Cofactor and Prosthetic Group Biosynthesis: 4, 3
- Pyruvate metabolism: 2, 2
- Oxidative Phosphorylation: 2, 3
- Pyrimidine metabolism: 2, 2
- Folate Metabolism: 2, 2
- Histidine metabolism: 1, 1
- Anaplerotic Reactions: 1, 1
- Purine metabolism: 1, 2
- Purine and Pyrimidine Biosynthesis: 1, 1
- Vitamins and Cofactor Biosynthesis: 1, 2
- Cysteine Metabolism: 1, 1
- Cell Wall/Membrane/Envelope Metabolism: 1, 1
- Galactose metabolism: 1, 1
- Cell Envelope Biosynthesis: 1, 1
- Glutamate metabolism: 1, 3
- tRNA Metabolism: 1, 1
- Glycine, serine, alanine, and threonine metabolism: 1, 1

Biomass reaction BIOMASS: 0.022954 1,2-diacylglycerol + 2.1e-05 Acyl carrier protein + 0.001776 DNA + 0.005039 RNA + 0.008658 L-Alanine + 0.002484 L-Arginine + 0.006266 L-Asparagine + 0.005442 L-Aspartate + 25.0033 ATP + 0.004658 Calcium + 0.039664 cholesterol + 0.055853 Chloride + 0.02097 cardiolipin + 0.000158 CoA + 0.001095 CTP + 0.000621 L-Cysteine + 1e-06 dUTPase + 5.7e-05 DATP + 3.8e-05 DCTP + 2.2e-05 DGTP + 6.8e-05 DTTP + 0.020433 fatty acid + 0.00021 FAD + 0.017299 Gal-DAG + 0.003283 L-Glutamine + 0.005754 L-Glutamate + 0.009022 Glycine + 0.00219 GTP + 25 H2O + 0.001213 L-Histidine + 0.008749 L-Isoleucine + 0.84016 Potassium + 0.008533 L-Leucine + 0.004288 lipogalactan + 0.009073 L-Lysine + 0.001765 L-Methionine + 0.00021 5,10-methenyltetrahydrofolate tri-L-glutamate + 0.007763 Magnesium + 0.057153 Sodium + 0.000105 NADP+ + 0.039359 phosphatidylglycerol + 0.002961 L-Phenylalanine + 0.003023 L-Proline + 0.012567 protein + 0.00021 pyridoxal phosphate + 0.006713 L-Serine + 0.006344 spermine + 0.006481 triacylglycerol + 0.00021 thiamin diphosphate + 0.006002 L-Threonine + 0.000415 L-Tryptophan + 0.002284 L-Tyrosine + 0.00219 UTP + 0.007066 L-Valine => 25 ADP + Biomass: total + 25 H+ + 24.9609 Phosphate